L-histidine biosynthesis in Planococcus versutus

Class: Amino-acid biosynthesis. Proteins placed by automatic annotation (unreviewed entries).

Sub-pathway: L-histidine from 5-phospho-alpha-D-ribose 1-diphosphate
Step 1 of 9: ATP phosphoribosyltransferase (EC 2.4.2.17). Genes: hisG (I858_002535, A0A1B1RYB6)
  1-(5-phospho-beta-D-ribosyl)-ATP + diphosphate = 5-phospho-alpha-D-ribose 1-diphosphate + ATP [RHEA:18473]
Step 3 of 9: phosphoribosyl-AMP cyclohydrolase (EC 3.5.4.19); phosphoribosyl-ATP diphosphatase (EC 3.6.1.31). Genes: hisI (I858_002505, A0A1B1RYC3)
  1-(5-phospho-beta-D-ribosyl)-5'-AMP + H2O = 1-(5-phospho-beta-D-ribosyl)-5-[(5-phospho-beta-D-ribosylamino)methylideneamino]imidazole-4-carboxamide [RHEA:20049]
  1-(5-phospho-beta-D-ribosyl)-ATP + H2O = 1-(5-phospho-beta-D-ribosyl)-5'-AMP + diphosphate + H(+) [RHEA:22828]
Step 4 of 9: 1-(5-phosphoribosyl)-5-[(5-phosphoribosylamino)methylideneamino]imidazole-4-carboxamide isomerase (EC 5.3.1.16). Genes: hisA (I858_002515, A0A1B1RYC0)
  1-(5-phospho-beta-D-ribosyl)-5-[(5-phospho-beta-D-ribosylamino)methylideneamino]imidazole-4-carboxamide = 5-[(5-phospho-1-deoxy-D-ribulos-1-ylimino)methylamino]-1-(5-phospho-beta-D-ribosyl)imidazole-4-carboxamide [RHEA:15469]
Step 5 of 9: imidazole glycerol-phosphate synthase (EC 4.3.2.10). Genes: hisF (I858_002510, A0A1B1RYA4)
  5-[(5-phospho-1-deoxy-D-ribulos-1-ylimino)methylamino]-1-(5-phospho-beta-D-ribosyl)imidazole-4-carboxamide + L-glutamine = D-erythro-1-(imidazol-4-yl)glycerol 3-phosphate + 5-amino-1-(5-phospho-beta-D-ribosyl)imidazole-4-carboxamide + L-glutamate + H(+) [RHEA:24793]
Step 5 of 9: imidazole glycerol-phosphate synthase (EC 4.3.2.10); glutaminase (EC 3.5.1.2). Genes: hisH (I858_002520, A0A1B1RYC5)
  5-[(5-phospho-1-deoxy-D-ribulos-1-ylimino)methylamino]-1-(5-phospho-beta-D-ribosyl)imidazole-4-carboxamide + L-glutamine = D-erythro-1-(imidazol-4-yl)glycerol 3-phosphate + 5-amino-1-(5-phospho-beta-D-ribosyl)imidazole-4-carboxamide + L-glutamate + H(+) [RHEA:24793]
  L-glutamine + H2O = L-glutamate + NH4(+) [RHEA:15889]
Step 6 of 9: imidazoleglycerol-phosphate dehydratase (EC 4.2.1.19). Genes: hisB (I858_002525, A0A1B1RYA1)
  D-erythro-1-(imidazol-4-yl)glycerol 3-phosphate = 3-(imidazol-4-yl)-2-oxopropyl phosphate + H2O [RHEA:11040]
Step 7 of 9: histidinol-phosphate transaminase (EC 2.6.1.9). Genes: hisC (I858_006395, A0A1B1S0D1)
  L-histidinol phosphate + 2-oxoglutarate = 3-(imidazol-4-yl)-2-oxopropyl phosphate + L-glutamate [RHEA:23744]
Step 8 of 9: histidinol-phosphatase (EC 3.1.3.15). Genes: I858_001490 (A0A1B1RXS5)
  L-histidinol phosphate + H2O = L-histidinol + phosphate [RHEA:14465]
Step 9 of 9: histidinol dehydrogenase (EC 1.1.1.23). Genes: hisD (I858_002530, A0A1B1RYD0)
  L-histidinol + 2 NAD(+) + H2O = L-histidine + 2 NADH + 3 H(+) [RHEA:20641]

Not placed at a step:
Other members. Genes: hisZ (I858_002540, A0A1B1RYB4)
